L-tryptophan biosynthesis in Ascidiaceihabitans donghaensis

Class: Amino-acid biosynthesis. Proteins placed by automatic annotation (unreviewed entries).

Sub-pathway: L-tryptophan from chorismate
Step 1 of 5: anthranilate synthase (EC 4.1.3.27). Genes: trpE (ASD8599_01948, A0A2R8BE25)
  chorismate + L-glutamine = anthranilate + pyruvate + L-glutamate + H(+) [RHEA:21732]
Step 2 of 5: anthranilate phosphoribosyltransferase (EC 2.4.2.18). Genes: trpD (ASD8599_02392, A0A2R8BEW9)
  N-(5-phospho-beta-D-ribosyl)anthranilate + diphosphate = 5-phospho-alpha-D-ribose 1-diphosphate + anthranilate [RHEA:11768]
Step 3 of 5: phosphoribosylanthranilate isomerase (EC 5.3.1.24). Genes: trpF (ASD8599_02784, A0A2R8BG48)
  N-(5-phospho-beta-D-ribosyl)anthranilate = 1-(2-carboxyphenylamino)-1-deoxy-D-ribulose 5-phosphate [RHEA:21540]
Step 4 of 5: indole-3-glycerol-phosphate synthase (EC 4.1.1.48). Genes: trpC (ASD8599_02393, A0A2R8BEW1)
  1-(2-carboxyphenylamino)-1-deoxy-D-ribulose 5-phosphate + H(+) = (1S,2R)-1-C-(indol-3-yl)glycerol 3-phosphate + CO2 + H2O [RHEA:23476]
Step 5 of 5: tryptophan synthase (EC 4.2.1.20). Genes: trpB (ASD8599_02782, A0A2R8BGA9), trpA (ASD8599_02769, A0A2R8BGD4)
  (1S,2R)-1-C-(indol-3-yl)glycerol 3-phosphate + L-serine = D-glyceraldehyde 3-phosphate + L-tryptophan + H2O [RHEA:10532]
